Organism: Helicobacter anseris. Proteins placed by automatic annotation (unreviewed entries).

Member: acyl phosphate:glycerol-3-phosphate acyltransferase (EC 2.3.1.275). Genes: plsY (CQA57_06915, A0A3D8J6F2)
  an acyl phosphate + sn-glycerol 3-phosphate = a 1-acyl-sn-glycero-3-phosphate + phosphate [RHEA:34075]
Member: phosphate acyltransferase (EC 2.3.1.274). Genes: plsX (CQA57_02225, A0A3D8JA76)
  a fatty acyl-[ACP] + phosphate = an acyl phosphate + holo-[ACP] [RHEA:42292]

Pathway: phospholipid metabolism (lipid metabolism) in Helicobacter anseris.
